# Lipopolysaccharide biosynthesis - Peredibacter sp. HCB2-198
KEGG pathway perd00540
Organism: Peredibacter sp. HCB2-198
Genes are placed on KEGG's reference pathway by orthology. The organism may not use every step.
Only part of this genome's gene assignments is listed here.
Class: Metabolism > Glycan biosynthesis and metabolism

Reactions:
UDP-2,3-bis(3-hydroxytetradecanoyl)glucosamine + Lipid X => Lipid A disaccharide. UDP-2,3-bis(3-hydroxytetradecanoyl)glucosamine + Lipid X <=> UDP + Lipid A disaccharide (R04606, EC 2.4.1.182). Catalysed by lipid-A-disaccharide synthase: lpxB (ACJVC5_01725).
Lipid A disaccharide => 2,3,2'3'-Tetrakis(3-hydroxytetradecanoyl)-D-glucosaminyl-1,6-beta-D-glucosamine 1,4'-bisphosphate. ATP + Lipid A disaccharide <=> ADP + 2,3,2'3'-Tetrakis(3-hydroxytetradecanoyl)-D-glucosaminyl-1,6-beta-D-glucosamine 1,4'-bisphosphate (R04657, EC 2.7.1.130). Catalysed by tetraacyldisaccharide 4'-kinase: lpxK (ACJVC5_01720).
